One subsystem of EMBL GEMs Clostridium josui JCM 17888, a genome-scale metabolic model of Clostridium josui JCM 17888: 61 reactions and 59 genes.
The model file names no subsystems; reactions are grouped by the subsystem or pathway that their identifiers have in BiGG, VMH, KEGG or MetaCyc, so a group may be only a fragment of its pathway.

reaction | equation | compartment | EC | gene rule | PMID
S-Propane-1,2-diol facilitated transport | (S)-Propane-1,2-diol [extracellular space] <-> (S)-Propane-1,2-diol [cytosol] | several | - | WP_051461064.1 | -
3-hydroxycinnamate hydroxylase | 3-hydroxycinnamic acid + H+ + NADH + O2 -> 2,3-dihydroxicinnamic acid + H2O + NAD+ | cytosol | 1.14.13.127 | - | -
2,3-dihydroxycinnamate 1,2-dioxygenase | 2,3-dihydroxicinnamic acid + O2 -> H+ + 2-hydroxy-6-ketononatrienedioate | cytosol | 1.13.11.16 | - | -
2-hydroxy-6-ketononotrienedioate hydrolase | H2O + 2-hydroxy-6-ketononatrienedioate -> Fumarate + H+ + 2-Oxopent-4-enoate | cytosol | 3.7.1.14 | WP_024834480.1 | -
2-oxopent-4-enoate hydratase | H2O + 2-Oxopent-4-enoate -> 4-Hydroxy-2-oxopentanoate | cytosol | 4.2.1.80 | - | -
4-hydroxy-2-oxopentanoate aldolase | 4-Hydroxy-2-oxopentanoate -> Acetaldehyde + Pyruvate | cytosol | 4.1.3.39 | WP_024833488.1 | -
Methylisocitrate lyase | Methylisocitrate <-> Pyruvate + Succinate | cytosol | 4.1.3.30 | - | -
N-acetylmuramate 6-phosphate hydrolase | N-acetylmuramate 6-phosphate + H2O -> N-Acetyl-D-glucosamine 6-phosphate + D-Lactate | cytosol | 4.2.1.126 | - | -
N-acetylglucosamine-6-phosphate deacetylase | N-Acetyl-D-glucosamine 6-phosphate + H2O -> Acetate + D-Glucosamine 6-phosphate | cytosol | 3.5.1.25 | WP_024833152.1 | -
N-acetylmannosamine 6-phosphate epimerase | N-Acetyl-D-mannosamine 6-phosphate <-> N-Acetyl-D-glucosamine 6-phosphate | cytosol | 5.1.3.9 | - | -
Alcohol dehydrogenase (butanol) | NAD+ + Butanol <-> Butanal + H+ + NADH | cytosol | 1.1.1, 1.1.1.- | WP_024832433.1 | -
Allantoate amidohydrolase | Allantoate + 2 H+ + 2 H2O -> CO2 + 2 Ammonium + (-)-Ureidoglycolate | cytosol | 3.5.3.9 | - | -
N-acetyl-D-mannosamine kinase | N-Acetyl-D-mannosamine + ATP -> N-Acetyl-D-mannosamine 6-phosphate + ADP + H+ | cytosol | 2.7.1.60 | WP_024833532.1 | -
L-fucose isomerase | D Arabinose <-> D-Ribulose | cytosol | 5.3.1.3 | WP_024834366.1 | -
L-arabinose isomerase | L-Arabinose <-> L-Ribulose | cytosol | 5.3.1.4 | - | -
L-ribulokinase (L-ribulose) | ATP + L-Ribulose -> ADP + H+ + L-Ribulose 5-phosphate | cytosol | 2.7.1.16 | WP_024832669.1 | -
L-ribulose-phosphate 4-epimerase | L-Ribulose 5-phosphate <-> D-Xylulose 5-phosphate | cytosol | 5.1.3.4 | WP_024832668.1 | -
3,5-cyclic-nucleotide phosphodiesterase | H2O + Cyclic diguanosine monophosphate -> H+ + 5-Phosphoguanylyl(3->5)guanosine | cytosol | - | WP_024831442.1 or WP_024832586.1 or WP_024832877.1 or WP_024833952.1 or WP_024834089.1 or WP_024834693.1 | -
Beta-fructofuranosidase | H2O + Sucrose 6-phosphate -> D-Fructose + D-Glucose 6-phosphate | cytosol | 3.2.1.26 | WP_024834677.1 | -
Hexokinase (D-fructose:ATP) | ATP + D-Fructose -> ADP + D-Fructose 6-phosphate + H+ | cytosol | 2.7.1.4 | WP_024832459.1 | -
Mannose-6-phosphate isomerase | D-Mannose 6-phosphate <-> D-Fructose 6-phosphate | cytosol | 5.3.1.8 | WP_024833430.1 or WP_051461004.1 | -
Xylose isomerase | D-Glucose <-> D-Fructose | cytosol | 5.3.1.5 | WP_024832629.1 | -
Phosphoglucomutase | D-Glucose 1-phosphate <-> D-Glucose 6-phosphate | cytosol | 5.4.2.5 | WP_024833572.1 or WP_024834541.1 | -
A-galactosidase (melibiose) | H2O + Melibiose -> D-Galactose + D-Glucose | cytosol | 3.2.1.22 | WP_024832626.1 | -
Galactokinase | ATP + D-Galactose <-> ADP + Alpha-D-Galactose 1-phosphate + H+ | cytosol | 2.7.1.6 | WP_024833557.1 | -
UDPglucose--hexose-1-phosphate uridylyltransferase | Alpha-D-Galactose 1-phosphate + UDPglucose <-> D-Glucose 1-phosphate + UDPgalactose | cytosol | 2.7.7.12 | - | -
UDPglucose 4-epimerase | UDPglucose <-> UDPgalactose | cytosol | 5.1.3.2 | WP_024833054.1 or WP_024834250.1 | -
Glycerol kinase | ATP + Glycerol -> ADP + Glycerol 3-phosphate + H+ | cytosol | 2.7.1.30 | WP_024831987.1 | -
Glycerol-3-phosphate dehydrogenase (NADP) | Glycerol 3-phosphate + NADP+ <-> Dihydroxyacetone phosphate + H+ + NADPH | cytosol | 1.1.1.94 | WP_024831456.1 | -
Tagatose-bisphosphate aldolase | D-Tagatose 1,6-biphosphate <-> Dihydroxyacetone phosphate + Glyceraldehyde 3-phosphate | cytosol | 4.1.2.40 | - | -
Glucuronate isomerase (D-glucuronate) | D-Glucuronate <-> D-Fructuronate | cytosol | 5.3.1.12 | WP_024832892.1 | -
Mannonate oxidoreductase | D-Mannonate + NAD+ <-> D-Fructuronate + H+ + NADH | cytosol | 1.1.1.57 | WP_024832819.1 | -
Glucuronate isomerase (D-galacturonate) | D-Galacturonate <-> D-Tagaturonate | cytosol | 5.3.1.12 | WP_024832892.1 | -
Hexokinase (D-mannose:ATP) | ATP + D-Mannose -> ADP + H+ + D-Mannose 6-phosphate | cytosol | 2.7.1.7 | WP_024832459.1 | -
Phosphomannomutase | D-Mannose 1-phosphate <-> D-Mannose 6-phosphate | cytosol | 5.4.2.8 | WP_024833649.1 or WP_051461024.1 | -
Hydroxypyruvate reductase (NADH) | H+ + Hydroxypyruvate + NADH -> (R)-Glycerate + NAD+ | cytosol | 1.1.1.81 | WP_024832616.1 | -
Ketoinositol reductase | Myo-Inositol + NADP+ <-> H+ + NADPH + 2-Inosose | cytosol | - | WP_024833379.1 | -
B-galactosidase | H2O + Lactose -> D-Galactose + D-Glucose | cytosol | 3.2.1.23 | WP_024831838.1 or WP_024832835.1 or WP_024832884.1 | -
B-galactosidase | H2O + Lactose -> D-Galactose + D-Glucose | periplasm | 3.2.1.23 | WP_024832884.1 | -
D-mannonate hydrolyase | D-Mannonate -> 2-Dehydro-3-deoxy-D-gluconate + H2O | cytosol | 4.2.1.8 | WP_024832820.1 | -
2-dehydro-3-deoxygluconokinase | 2-Dehydro-3-deoxy-D-gluconate + ATP -> 2-Dehydro-3-deoxy-D-gluconate 6-phosphate + ADP + H+ | cytosol | 2.7.1.45 | WP_024832428.1 | -
2-Oxobutanoate formate lyase | 2-Oxobutanoate + CoA -> Formate + Propanoyl-CoA | cytosol | 2.3.1.54 | WP_024831970.1 or (WP_024831969.1 and WP_024831970.1) | -
2-methylcitrate synthase | H2O + Oxaloacetate + Propanoyl-CoA -> 2-Methylcitrate + CoA + H+ | cytosol | 2.3.3.5 | WP_024831959.1 | -
Pyruvate synthase | 2-Oxobutanoate + CoA + Ferredoxin (oxidized form 4:2) <-> CO2 + H+ + Propanoyl-CoA + Ferredoxin (reduced form 4:2) | cytosol | - | WP_004621910.1 and WP_024834064.1 and WP_024834065.1 and WP_024834066.1 | -
4-methyl-2-oxopentaoate dehydrogenase (ferredoxin) | 4-Methyl-2-oxopentanoate + CoA + Ferredoxin (oxidized form 4:2) <-> CO2 + H+ + Isovaleryl-CoA + Ferredoxin (reduced form 4:2) | cytosol | - | WP_004621910.1 and WP_024834064.1 and WP_024834065.1 and WP_024834066.1 | -
3-methyl-2-oxobutanoate dehydrogenase (ferredoxin) | 3-Methyl-2-oxobutanoate + CoA + Ferredoxin (oxidized form 4:2) <-> CO2 + H+ + Isobutyryl-CoA + Ferredoxin (reduced form 4:2) | cytosol | - | WP_004621910.1 and WP_024834064.1 and WP_024834065.1 and WP_024834066.1 | -
3-methyl-2-oxopentanoate dehydrogenase (ferredoxin) | (S)-3-Methyl-2-oxopentanoate + CoA + Ferredoxin (oxidized form 4:2) <-> CO2 + H+ + 2-Methylbutanoyl-CoA + Ferredoxin (reduced form 4:2) | cytosol | - | WP_004621910.1 and WP_024834064.1 and WP_024834065.1 and WP_024834066.1 | -
Phosphate acetyltransferase | Phosphate + Propanoyl-CoA -> CoA + Propanoyl phosphate | cytosol | 2.3.1.8 | - | -
Propionate kinase | ADP + Propanoyl phosphate <-> ATP + Propionate (n-C3:0) | cytosol | 2.7.2.15 | WP_024831461.1 | -
Phenylacetate-CoA ligase | ATP + CoA + Phenylacetic acid -> AMP + Phenylacetyl-CoA + Diphosphate | cytosol | 6.2.1.30 | WP_024834661.1 or WP_034847552.1 | -
Phosphofructokinase | ATP + D-Tagatose 6-phosphate -> ADP + H+ + D-Tagatose 1,6-biphosphate | cytosol | 2.7.1.56 | WP_024833261.1 or WP_024833596.1 | -
Phosphoglycolate phosphatase | 2-Phosphoglycolate + H2O -> Glycolate + Phosphate | cytosol | 3.1.3.18 | WP_024831426.1 or WP_024831874.1 or WP_024832705.1 | -
Phosphopentomutase | Alpha-D-Ribose 1-phosphate <-> Alpha-D-Ribose 5-phosphate | cytosol | 5.4.2, 5.4.2.2, 5.4.2.7 | WP_024832440.1 | -
Phosphopentomutase 2 (deoxyribose) | 2-Deoxy-D-ribose 1-phosphate <-> 2-Deoxy-D-ribose 5-phosphate | cytosol | 5.4.2.7 | WP_024832440.1 | -
Deoxyribose-phosphate aldolase | 2-Deoxy-D-ribose 5-phosphate -> Acetaldehyde + Glyceraldehyde 3-phosphate | cytosol | 4.1.2.4 | WP_024831525.1 or WP_024832675.1 | -
Ribokinase | ATP + D-Ribose -> ADP + H+ + Alpha-D-Ribose 5-phosphate | cytosol | 2.7.1.15 | WP_024833332.1 | -
Sucrose hydrolyzing enzyme | H2O + Sucrose -> D-Fructose + D-Glucose | cytosol | 3.2.1.48 | WP_024834677.1 | -
Xylose isomerase | D-Xylose <-> D-Xylulose | cytosol | 5.3.1.5 | WP_024832629.1 | -
Xylulokinase | ATP + D-Xylulose -> ADP + H+ + D-Xylulose 5-phosphate | cytosol | 2.7.1.17 | WP_024832631.1 | -
L-xylulokinase | ATP + L-Xylulose -> ADP + H+ + L-Xylulose 5-phosphate | cytosol | 2.7.1.53 | - | -
L-xylulose 5-phosphate 3-epimerase | L-Xylulose 5-phosphate -> L-Ribulose 5-phosphate | cytosol | 5.1.3.22 | WP_024832668.1 | -

Genes: WP_051461064.1, WP_024833152.1, WP_024832433.1, WP_024833532.1, WP_024834366.1, WP_024831442.1, WP_024832586.1, WP_024832877.1, WP_024833952.1, WP_024834089.1, WP_024834693.1, WP_024832428.1, WP_024831525.1, WP_024832675.1, WP_024834677.1, WP_024831456.1, WP_024833557.1, WP_024832626.1, WP_024831987.1, WP_024832892.1, WP_024832459.1, WP_024834480.1, WP_024833488.1, WP_024832616.1, WP_024833379.1, WP_024831838.1, WP_024832835.1, WP_024832884.1, WP_024833430.1, WP_051461004.1, WP_024832819.1, WP_024831959.1, WP_024832820.1, WP_024831970.1, WP_024831969.1, WP_024834661.1, WP_034847552.1, WP_024833261.1, WP_024833596.1, WP_024831426.1, WP_024831874.1, WP_024832705.1, WP_024833572.1, WP_024834541.1, WP_024833649.1, WP_051461024.1, WP_004621910.1, WP_024834064.1, WP_024834065.1, WP_024834066.1, WP_024831461.1, WP_024832440.1, WP_024833332.1, WP_024832669.1, WP_024832668.1, WP_024833054.1, WP_024834250.1, WP_024832629.1, WP_024832631.1

Subsystem: Alternate Carbon Metabolism